Novobiocin biosynthesis - Amycolatopsis acidiphila
KEGG pathway aacd00401
Organism: Amycolatopsis acidiphila (Prokaryotes > Bacteria > Actinomycetota > Amycolatopsis)
Derived from the reference map by orthology, which does not show that the pathway is active here.
Class: Metabolism > Biosynthesis of other secondary metabolites

## Reactions
- L-Tyrosine <=> 3-(4-Hydroxyphenyl)pyruvate. L-Tyrosine + 2-Oxoglutarate <=> 3-(4-Hydroxyphenyl)pyruvate + L-Glutamate (R00734, EC 2.6.1.1, 2.6.1.9). Catalysed by aspartate aminotransferase: LWP59_02930; histidinol-phosphate aminotransferase: hisC (LWP59_01170), LWP59_30545, cobC (LWP59_31805), hisC (LWP59_35015).
- Prephenate => 3-(4-Hydroxyphenyl)pyruvate. Prephenate + NAD+ <=> 3-(4-Hydroxyphenyl)pyruvate + CO2 + NADH + H+ (R01728, EC 1.3.1.12). Catalysed by prephenate dehydrogenase: LWP59_01455.
